Nitrate reduction (assimilation) in Actinoplanes derwentensis

Class: Nitrogen metabolism. Proteins placed by automatic annotation (unreviewed entries).

Member: assimilatory sulfite reductase (ferredoxin) (EC 1.8.7.1). Genes: SAMN04489716_3676 (A0A1H2A5V1)
  hydrogen sulfide + 6 oxidized [2Fe-2S]-[ferredoxin] + 3 H2O = sulfite + 6 reduced [2Fe-2S]-[ferredoxin] + 7 H(+) [RHEA:23132]
